A KEGG organism pathway
Organism: Treponema parvum (Prokaryotes > Bacteria > Spirochaetota > Treponema)
The steps and any description are KEGG's general ones. This genome's genes are matched to them by orthology.

Genes
- HRQ91_04170: 3'-5' exonuclease [K02342; EC 2.7.7.7]
- dnaE (HRQ91_09850): DNA polymerase III subunit alpha [K02337; EC 2.7.7.7]
- dnaX (HRQ91_10760): DNA polymerase III subunit gamma/tau [K02343; EC 2.7.7.7]
- HRQ91_05155: DNA polymerase III [K02343; EC 2.7.7.7]
- holA (HRQ91_02105): DNA polymerase III subunit delta [K02340; EC 2.7.7.7]
- dnaN (HRQ91_00010): DNA polymerase III subunit beta [K02338; EC 2.7.7.7]
- dnaB (HRQ91_06050): replicative DNA helicase [K02314; EC 5.6.2.3]
- HRQ91_05370: DNA primase [K02316; EC 2.7.7.101]
- HRQ91_03055: single-stranded DNA-binding protein [K03111]
- ssb (HRQ91_06065): single-stranded DNA-binding protein [K03111]
- rnhA (HRQ91_09935): ribonuclease HI [K03469; EC 3.1.26.4]
- HRQ91_04485: ribonuclease HII [K03470; EC 3.1.26.4]
- polA (HRQ91_03400): DNA polymerase I [K02335; EC 2.7.7.7]
- ligA (HRQ91_06640): NAD-dependent DNA ligase LigA [K01972; EC 6.5.1.2]

Name of this pathway: DNA replication - Treponema parvum
KEGG pathway tpav03030
Class: Genetic Information Processing > Replication and repair

A complex network of interacting proteins and enzymes is required for DNA replication. Generally, DNA replication follows a multistep enzymatic pathway. At the DNA replication fork, a DNA helicase (DnaB or MCM complex) precedes the DNA synthetic machinery and unwinds the duplex parental DNA in cooperation with the SSB or RPA. On the leading strand, replication occurs continuously in a 5 to 3 direction, whereas on the lagging strand, DNA replication occurs discontinuously by synthesis and joining of short Okazaki fragments. In prokaryotes, the leading strand replication apparatus consists of a DNA polymerase (pol III core), a sliding clamp (beta), and a clamp loader (gamma delta complex). The DNA primase (DnaG) is needed to form RNA primers. Normally, during replication of the lagging-strand DNA template, an RNA primer is removed either by an RNase H or by the 5 to 3 exonuclease activity of DNA pol I, and the DNA ligase joins the Okazaki fragments. In eukaryotes, three DNA polymerases (alpha, delta, and epsilon) have been identified. DNA primase forms a permanent complex with DNA polymerase alpha. PCNA and RFC function as a clamp and a clamp loader. FEN 1 and RNase H1 remove the RNA from the Okazaki fragments and DNA ligase I joins the DNA.
